2-deoxy-D-ribose 1-phosphate degradation in Apophysomyces ossiformis

Class: Carbohydrate degradation. Proteins placed by automatic annotation (unreviewed entries).

Sub-pathway: D-glyceraldehyde 3-phosphate and acetaldehyde from 2-deoxy-alpha-D-ribose 1-phosphate
Step 2 of 2: deoxyribose-phosphate aldolase (EC 4.1.2.4). Genes: EC973_004536 (A0A8H7EKH2)
  2-deoxy-D-ribose 5-phosphate = D-glyceraldehyde 3-phosphate + acetaldehyde [RHEA:12821]
